A KEGG organism pathway
Organism: Roseomonas mucosa (Prokaryotes > Bacteria > Alphaproteobacteria > Roseomonas)
Derived from the reference map by orthology, which does not show that the pathway is active here.
Only part of this genome's gene assignments is listed here.

Genes:
  FOB66_06465: RNA degradosome polyphosphate kinase [K00937; EC 2.7.4.1]
  pnp (FOB66_06830): polyribonucleotide nucleotidyltransferase [K00962; EC 2.7.7.8]
  FOB66_16210: CCA tRNA nucleotidyltransferase [K00970; EC 2.7.7.19]
  FOB66_10190: phosphopyruvate hydratase [K01689; EC 4.2.1.11]
  FOB66_19840: transcription termination factor Rho [K03628]
  recQ (FOB66_11345): DNA helicase RecQ [K03654; EC 5.6.2.4]
  hfq (FOB66_10760): host factor-I protein [K03666]
  dnaK (FOB66_21795): molecular chaperone DnaK [K04043]
  groL (FOB66_13210): chaperonin GroEL [K04077; EC 5.6.1.7]
  FOB66_05445: DEAD/DEAH box helicase [K05592; EC 5.6.2.7]
  FOB66_05385: Rne/Rng family ribonuclease [K08300; EC 3.1.26.12]
  FOB66_07435: DEAD/DEAH box helicase [K11927; EC 5.6.2.7]
  rnr (FOB66_11285): ribonuclease R [K12573; EC 3.1.13.1]
  ppk2 (FOB66_18395): polyphosphate kinase 2 [K22468; EC 2.7.4.34]

Name of this pathway: RNA degradation - Roseomonas mucosa
KEGG pathway rmuc03018
Class: Genetic Information Processing > Folding, sorting and degradation
